Organism: Kitasatospora cheerisanensis KCTC 2395. Proteins placed by automatic annotation (unreviewed entries).

Sub-pathway: D-glyceraldehyde 3-phosphate and glycerone phosphate from D-glucose
Step 2 of 4: glucose-6-phosphate isomerase (EC 5.3.1.9). Genes: pgi (KCH_28720, A0A066Z4M1)
  alpha-D-glucose 6-phosphate = beta-D-fructose 6-phosphate [RHEA:11816]
Step 3 of 4: 6-phosphofructokinase (EC 2.7.1.11). Genes: pfkA (KCH_51950, A0A066YST4), pfkA (KCH_08760, A0A066ZB57)
  beta-D-fructose 6-phosphate + ATP = beta-D-fructose 1,6-bisphosphate + ADP + H(+) [RHEA:16109]
Step 4 of 4: fructose-bisphosphate aldolase (EC 4.1.2.13). Genes: KCH_38770 (A0A066Z173)
  beta-D-fructose 1,6-bisphosphate = D-glyceraldehyde 3-phosphate + dihydroxyacetone phosphate [RHEA:14729]

Sub-pathway: D-glyceraldehyde 3-phosphate from glycerone phosphate
Step 1 of 1: triose-phosphate isomerase (EC 5.3.1.1). Genes: tpiA (KCH_55730, A0A066YME8)
  D-glyceraldehyde 3-phosphate = dihydroxyacetone phosphate [RHEA:18585]

Sub-pathway: pyruvate from D-glyceraldehyde 3-phosphate
Step 2 of 5: phosphoglycerate kinase (EC 2.7.2.3). Genes: pgk (KCH_55720, A0A066YNC6)
  (2R)-3-phosphoglycerate + ATP = (2R)-3-phospho-glyceroyl phosphate + ADP [RHEA:14801]
Step 3 of 5: phosphoglycerate mutase (2,3-diphosphoglycerate-dependent) (EC 5.4.2.11); phosphoglycerate mutase (2,3-diphosphoglycerate-independent) (EC 5.4.2.12). Genes: gpmA (KCH_35480, A0A066YT38)
  (2R)-2-phosphoglycerate = (2R)-3-phosphoglycerate [RHEA:15901]
Step 4 of 5: phosphopyruvate hydratase (EC 4.2.1.11). Genes: eno (KCH_46770, A0A066YZ76)
  (2R)-2-phosphoglycerate = phosphoenolpyruvate + H2O [RHEA:10164]
Step 5 of 5: pyruvate kinase (EC 2.7.1.40). Genes: KCH_50930 (A0A066YZV6), KCH_20680 (A0A066Z7F2)
  pyruvate + ATP = phosphoenolpyruvate + ADP + H(+) [RHEA:18157]

Pathway: glycolysis (carbohydrate degradation) in Kitasatospora cheerisanensis KCTC 2395.
